A KEGG organism pathway
Organism: Benincasa hispida (wax gourd) (Eukaryotes > Plants > Eudicots > Cucumber family)
The steps and any description are KEGG's general ones. This genome's genes are matched to them by orthology.

[Reactions]
  1-Methylxanthine => 1-Methyluric acid. 1-Methylxanthine + H2O + Oxygen <=> 1-Methyluric acid + Hydrogen peroxide (R07942, EC 1.17.3.2). Catalysed by xanthine dehydrogenase/oxidase: 120070770.
  1,3,7-Trimethyluric acid => 3,6,8-Trimethylallantoin. 1,3,7-Trimethyluric acid + Oxygen + 2 H2O <=> 3,6,8-Trimethylallantoin + CO2 + Hydrogen peroxide (R07981, EC 1.7.3.3). Catalysed by urate oxidase: 120081363.
  1,7-Dimethylxanthine => 1,7-Dimethyluric acid. 1,7-Dimethylxanthine + Oxygen + H2O <=> 1,7-Dimethyluric acid + Hydrogen peroxide (R07977, EC 1.17.3.2). Catalysed by xanthine dehydrogenase/oxidase: 120070770.
  Theobromine => 3,7-Dimethyluric acid. Theobromine + H2O + Oxygen <=> 3,7-Dimethyluric acid + Hydrogen peroxide (R07978, EC 1.17.3.2). Catalysed by xanthine dehydrogenase/oxidase: 120070770.
  7-Methylxanthine => 7-Methyluric acid. 7-Methylxanthine + Oxygen + H2O <=> 7-Methyluric acid + Hydrogen peroxide (R07979, EC 1.17.3.2). Catalysed by xanthine dehydrogenase/oxidase: 120070770.

This pathway is Caffeine metabolism - Benincasa hispida (wax gourd).
KEGG pathway bhj00232
Class: Metabolism > Biosynthesis of other secondary metabolites
